1,4-dihydroxy-2-naphthoate biosynthesis in Veillonella montpellierensis DNF00314

Class: Quinol/quinone metabolism. Proteins placed by automatic annotation (unreviewed entries).

Sub-pathway: 1,4-dihydroxy-2-naphthoate from chorismate
Step 2 of 7: 2-succinyl-5-enolpyruvyl-6-hydroxy-3-cyclohexene-1-carboxylic-acid synthase (EC 2.2.1.9). Genes: menD (HMPREF0872_08070, A0A096AI25)
  isochorismate + 2-oxoglutarate + H(+) = 5-enolpyruvoyl-6-hydroxy-2-succinyl-cyclohex-3-ene-1-carboxylate + CO2 [RHEA:25593]
Step 3 of 7: 2-succinyl-6-hydroxy-2,4-cyclohexadiene-1-carboxylate synthase (EC 4.2.99.20). Genes: menH (HMPREF0872_08075, A0A096AIV4)
  5-enolpyruvoyl-6-hydroxy-2-succinyl-cyclohex-3-ene-1-carboxylate = (1R,6R)-6-hydroxy-2-succinyl-cyclohexa-2,4-diene-1-carboxylate + pyruvate [RHEA:25597]
Step 5 of 7: o-succinylbenzoate--CoA ligase (EC 6.2.1.26). Genes: menE (HMPREF0872_08085, A0A096AH97)
  2-succinylbenzoate + ATP + CoA = 2-succinylbenzoyl-CoA + AMP + diphosphate [RHEA:17009]
Step 6 of 7: 1,4-dihydroxy-2-naphthoyl-CoA synthase (EC 4.1.3.36). Genes: menB (HMPREF0872_08080, A0A096BUU2)
  2-succinylbenzoyl-CoA + H(+) = 1,4-dihydroxy-2-naphthoyl-CoA + H2O [RHEA:26562]

Not placed at a step:
Other members. Genes: HMPREF0872_08090 (A0A096CMH4)
